Organism: Mesobacillus zeae. Proteins placed by automatic annotation (unreviewed entries).

Sub-pathway: sn-glycerol 3-phosphate from glycerol
Step 1 of 1: glycerol kinase (EC 2.7.1.30). Genes: glpK (D1970_18400, A0A398B4S9)
  glycerol + ATP = sn-glycerol 3-phosphate + ADP + H(+) [RHEA:21644]

Sub-pathway: glycerone phosphate from sn-glycerol 3-phosphate (anaerobic route)
Step 1 of 1: glycerol-3-phosphate dehydrogenase (EC 1.1.5.3). Genes: D1970_18405 (A0A398B097), D1970_21150 (A0A398B1C9)
  a quinone + sn-glycerol 3-phosphate = dihydroxyacetone phosphate + a quinol [RHEA:18977]

Pathway: glycerol degradation via glycerol kinase pathway (polyol metabolism) in Mesobacillus zeae.
